# Photosynthesis > CAM/C4 photosynthesis > NAD-dependent malate dehydrogenase

Organism: Chondrus crispus
Source: MapMan bin assignment (Mercator4 X4, Ensembl Plants 39)

Genes assigned to this bin (3):
- CHC_T00008600001 (Malate dehydrogenase)
- CHC_T00008733001 (malate dehydrogenase, mitochondrial precursor)
- CHC_T00009350001 (Malate dehydrogenase)

Identifier: 1.4.2
Parent bin: Photosynthesis > CAM/C4 photosynthesis
